Ligand: KISS1
Organism: Macaca mulatta
Protein name: Metastasis-suppressor KiSS-1 (Fragment)

Receptors in cell-cell communication lists:
- KISS1R: listed by ConnectomeDB2025; inferred from the human pair; PMID 11385580, 11457843, 12879005, 15665093, 24900254
- NPFFR1: listed by ConnectomeDB2025; inferred from the human pair; PMID 24900254
- NPFFR2: listed by ConnectomeDB2025; inferred from the human pair; PMID 24900254